Organism: Tripterygium wilfordii
Source: MapMan bin assignment (PLAZA 5.0)

Catalytic component (2):
TWI53G0891, TWI73G0431

Membrane-anchor component (2):
TWI09G1546, TWI75G1193

MapMan bin: Protein modification > glycosylation > N-linked glycosylation > dolichol-phosphate-linked oligosaccharide precursor assembly > ALG13-ALG14 UDP-N-acetylglucosamine transferase heterodimer
Identifier: 18.1.1.4.2
Parent bin: Protein modification > glycosylation > N-linked glycosylation > dolichol-phosphate-linked oligosaccharide precursor assembly
Child terms with annotated genes: Protein modification > glycosylation > N-linked glycosylation > dolichol-phosphate-linked oligosaccharide precursor assembly > ALG13-ALG14 UDP-N-acetylglucosamine transferase heterodimer > catalytic component ALG13 (2); Protein modification > glycosylation > N-linked glycosylation > dolichol-phosphate-linked oligosaccharide precursor assembly > ALG13-ALG14 UDP-N-acetylglucosamine transferase heterodimer > membrane-anchor component ALG14 (2)
